Cysteine biosynthesis in Pulveribacter suum SC2-7

Genome GCF_003013695.1 (Betaproteobacteria); 5 of 8 orthologous groups present.

- CysN, Sulfate adenylyltransferase large subunit (COG2895; EC 2.7.7.4): C7H73_RS11870 (WP_106846834.1, 461 aa)
  sulfate + ATP + H(+) = adenosine 5'-phosphosulfate + diphosphate
- CysH, Phosphoadenylyl sulfate (PAPS) reductase (COG0175; EC 1.8.4.8): C7H73_RS11860 (WP_106846832.1, 216 aa), C7H73_RS11865 (WP_106846833.1, 310 aa)
  [thioredoxin]-disulfide + sulfite + adenosine 3',5'-bisphosphate + 2 H(+) = [thioredoxin]-dithiol + 3'-phosphoadenylyl sulfate
- CysI, Sulfite reductase beta subunit (hemoprotein) (COG0155; EC 1.8.1.2): C7H73_RS11850 (WP_106846830.1, 598 aa)
  hydrogen sulfide + 3 NADP(+) + 3 H2O = sulfite + 3 NADPH + 4 H(+)
- CysE, Serine acetyltransferase (COG1045; EC 2.3.1.30): C7H73_RS11970 (WP_106846854.1, 265 aa)
  L-serine + acetyl-CoA = O-acetyl-L-serine + CoA
- CysK, Cysteine synthase (COG0031; EC 2.5.1.47): C7H73_RS04090 (WP_106845481.1, 305 aa), C7H73_RS12105 (WP_106846879.1, 301 aa), C7H73_RS12625 (WP_106846971.1, 351 aa)
  O-acetyl-L-serine + hydrogen sulfide = L-cysteine + acetate
Not found in this genome: MET3 (COG2046), CysC (COG0529), CysJ (COG0369)
